Fructose and mannose metabolism - Cryptobacterium curtum
KEGG pathway ccu00051
Organism: Cryptobacterium curtum (Prokaryotes > Bacteria > Actinomycetota > Cryptobacterium)
The steps and any description are KEGG's general ones. This genome's genes are matched to them by orthology.
Class: Metabolism > Carbohydrate metabolism

[Reactions]
- D-Fructose 1,6-bisphosphate => D-Fructose 6-phosphate. D-Fructose 1,6-bisphosphate + H2O <=> D-Fructose 6-phosphate + Orthophosphate (R00762, EC 3.1.3.11). Catalysed by fructose-1,6-bisphosphatase II: Ccur_07950.
- D-Fructose 1,6-bisphosphate <=> D-Glyceraldehyde 3-phosphate. D-Fructose 1,6-bisphosphate <=> Glycerone phosphate + D-Glyceraldehyde 3-phosphate (R01068, EC 4.1.2.13). Catalysed by fructose-bisphosphate aldolase / 6-deoxy-5-ketofructose 1-phosphate synthase: Ccur_03540.
- D-Glyceraldehyde 3-phosphate <=> Glycerone phosphate (R01015, EC 5.3.1.1). Catalysed by triosephosphate isomerase (TIM): Ccur_07150.
- D-Fructose 1-phosphate <=> Glycerone phosphate + D-Glyceraldehyde (R02568, EC 4.1.2.13). Catalysed by fructose-bisphosphate aldolase / 6-deoxy-5-ketofructose 1-phosphate synthase: Ccur_03540.
- D-Allose 6-phosphate <=> D-Allulose 6-phosphate (R09030, EC 5.3.1.6). Catalysed by ribose 5-phosphate isomerase B: Ccur_12150.
